Alternate Carbon Metabolism in Alcanivorax nanhaiticus 19 m 6
Subsystem of EMBL GEMs Alcanivorax nanhaiticus 19 m 6, a genome-scale metabolic model of Alcanivorax nanhaiticus 19 m 6. It holds 44 reactions and 44 genes.
The model file names no subsystems; reactions are grouped by the subsystem or pathway that their identifiers have in BiGG, VMH, KEGG or MetaCyc, so a group may be only a fragment of its pathway.

1. 2hh24dd hydratase (2HH24DDH1)
   H2O + 2-Hydroxyhepta-2-4-dienedioate => 2,4-Dihydroxyhept-2-enedioate  (cytosol)
   Genes: WP_052041608.1

2. 2,4-dihydroxyhept-2-ene-1,7-dioic acid aldolase (DHEDAA), EC 4.1.2.52
   2,4-Dihydroxyhept-2-enedioate => Pyruvate + Succinic semialdehyde  (cytosol)

3. Methylisocitrate lyase (MCITL2), EC 4.1.3.30
   Methylisocitrate <=> Pyruvate + Succinate  (cytosol)
   Genes: WP_035230974.1

4. 3-oxoacid CoA-transferase (Succinyl-CoA: 3-methylbutanoate) (OCOAT2r)
   Succinyl-CoA + 3-Methylbutanoic acid <=> Succinate + Isovaleryl-CoA  (cytosol)
   Genes: WP_065130321.1

5. 4-methyl-2-oxopentaoate dehydrogenase (ferredoxin) (VOR1b)
   4-Methyl-2-oxopentanoate + CoA + Ferredoxin (oxidized form 4:2) <=> CO2 + H+ + Isovaleryl-CoA + Ferredoxin (reduced form 4:2)  (cytosol)

6. 3-methyl-2-oxopentanoate dehydrogenase (ferredoxin) (VOR3b)
   (S)-3-Methyl-2-oxopentanoate + CoA + Ferredoxin (oxidized form 4:2) <=> CO2 + H+ + 2-Methylbutanoyl-CoA + Ferredoxin (reduced form 4:2)  (cytosol)

7. 5-dehydro-D-gluconate reductase (5DGLCNR), EC 1.1.1.69
   5-Dehydro-D-gluconate + H+ + NADPH <=> D-Gluconate + NADP+  (cytosol)
   Genes: WP_035232368.1

8. Arabinose-5-phosphate isomerase (A5PISO), EC 5.3.1.13
   D-Ribulose 5-phosphate <=> D-Arabinose 5-phosphate  (cytosol)
   Genes: WP_035231659.1

9. Acetate-CoA ligase (ADP-forming) (ACCOAL), EC 6.2.1.13
   ATP + CoA + Propionate (n-C3:0) => ADP + Phosphate + Propanoyl-CoA  (cytosol)
   Genes: WP_035231938.1

10. 2-methylcitrate synthase (MCITS), EC 2.3.3.5
   H2O + Oxaloacetate + Propanoyl-CoA => 2-Methylcitrate + CoA + H+  (cytosol)
   Genes: WP_035230975.1

11. 2-methylcitrate dehydratase (MCITD), EC 4.2.1.79
   2-Methylcitrate => Cis-2-Methylaconitate + H2O  (cytosol)

12. 2-methylisocitrate dehydratase (MICITDr), EC 4.2.1.99
   Cis-2-Methylaconitate + H2O <=> Methylisocitrate  (cytosol)
   Genes: WP_035230881.1 or WP_035230976.1 or WP_035231382.1

13. N-acetylmuramate 6-phosphate hydrolase (ACM6PH), EC 4.2.1.126
   N-acetylmuramate 6-phosphate + H2O => N-Acetyl-D-glucosamine 6-phosphate + D-Lactate  (cytosol)

14. N-acetylglucosamine-6-phosphate deacetylase (AGDC), EC 3.5.1.25
   N-Acetyl-D-glucosamine 6-phosphate + H2O => Acetate + D-Glucosamine 6-phosphate  (cytosol)

15. N-acetylmannosamine 6-phosphate epimerase (AMANAPEr), EC 5.1.3.9
   N-Acetyl-D-mannosamine 6-phosphate <=> N-Acetyl-D-glucosamine 6-phosphate  (cytosol)

16. Alcohol dehydrogenase (methanol) (ALCD1), EC 1.1.1.244
   Methanol + NAD+ <=> Formaldehyde + H+ + NADH  (cytosol)
   Genes: WP_035230879.1

17. Alcohol dehydrogenase (glycerol) (ALCD19), EC 1.1.1.72
   D-Glyceraldehyde + H+ + NADH <=> Glycerol + NAD+  (cytosol)
   Genes: WP_035230879.1 or WP_035232512.1

18. Glycerol kinase (GLYK), EC 2.7.1.30
   ATP + Glycerol => ADP + Glycerol 3-phosphate + H+  (cytosol)
   Genes: WP_035231352.1

19. Glycerol-3-phosphate dehydrogenase (NADP) (G3PD2), EC 1.1.1.94
   Glycerol 3-phosphate + NADP+ <=> Dihydroxyacetone phosphate + H+ + NADPH  (cytosol)
   Genes: WP_035229118.1

20. Alkaline phosphatase (ALKP), EC 3.1.3.2
   Dihydroxyacetone phosphate + H2O => Dihydroxyacetone + Phosphate  (cytosol)
   Genes: WP_035233506.1 or WP_035233507.1

21. Alcohol dehydrogenase (butanol) (ALCD4), EC 1.1.1, 1.1.1.-
   NAD+ + Butanol <=> Butanal + H+ + NADH  (cytosol)
   Genes: WP_035230879.1

22. Aldehyde dehydrogenase (acetaldehyde, NAD) (ALDD2x), EC 1.2.1.5
   Acetaldehyde + H2O + NAD+ => Acetate + 2 H+ + NADH  (cytosol)
   Genes: WP_035235144.1

23. N-acetyl-D-mannosamine kinase (AMANK), EC 2.7.1.60
   N-Acetyl-D-mannosamine + ATP => N-Acetyl-D-mannosamine 6-phosphate + ADP + H+  (cytosol)

24. L-fucose isomerase (ARABDI), EC 5.3.1.3
   D Arabinose <=> D-Ribulose  (cytosol)
   Genes: WP_035230602.1

25. L-arabinose isomerase (ARAI), EC 5.3.1.4
   L-Arabinose <=> L-Ribulose  (cytosol)

26. L-ribulokinase (L-ribulose) (RBK_L1), EC 2.7.1.16
   ATP + L-Ribulose => ADP + H+ + L-Ribulose 5-phosphate  (cytosol)

27. L-ribulose-phosphate 4-epimerase (RBP4E), EC 5.1.3.4
   L-Ribulose 5-phosphate <=> D-Xylulose 5-phosphate  (cytosol)
   Genes: WP_081939599.1

28. 3,5-cyclic-nucleotide phosphodiesterase (CDGUNPD)
   H2O + Cyclic diguanosine monophosphate => H+ + 5-Phosphoguanylyl(3->5)guanosine  (cytosol)
   Genes: WP_035230582.1 or WP_035231476.1 or WP_035232869.1 or WP_035232920.1 or WP_035233141.1 or WP_035233314.1 or WP_035234900.1

29. Hydroxypyruvate isomerase (HPYRI), EC 5.3.1.22
   Hydroxypyruvate <=> 2-Hydroxy-3-oxopropanoate  (cytosol)
   Genes: WP_035235551.1

30. Tartronate semialdehyde reductase (TRSARr), EC 1.1.1.60
   2-Hydroxy-3-oxopropanoate + H+ + NADH <=> (R)-Glycerate + NAD+  (cytosol)
   Genes: WP_035229160.1 or WP_052041725.1

31. Hydroxypyruvate reductase (NADH) (HPYRRx), EC 1.1.1.81
   H+ + Hydroxypyruvate + NADH => (R)-Glycerate + NAD+  (cytosol)
   Genes: WP_035234513.1

32. Lactaldehyde dehydrogenase (LCADi), EC 1.2.1.22
   H2O + L-Lactaldehyde + NAD+ => 2 H+ + L-Lactate + NADH  (cytosol)
   Genes: WP_035232512.1

33. Lacaldehyde reductase (S-propane-1,2-diol forming) (LCARS), EC 1.1.1.77
   H+ + L-Lactaldehyde + NADH <=> (S)-Propane-1,2-diol + NAD+  (cytosol)
   Genes: WP_035230879.1 or WP_035235144.1

34. Malate decarboxylating oxidoreductase (decarboxylating) (MALDDH), EC 1.1.1.83
   D-Malate + NAD+ => CO2 + NADH + Pyruvate  (cytosol)
   Genes: WP_035231754.1

35. Methylmalonyl-CoA mutase (MMM2), EC 5.4.99.2
   Succinyl-CoA => (R)-Methylmalonyl-CoA  (cytosol)

36. Methylmalonyl-CoA epimerase (MME), EC 5.1.99.1
   (R)-Methylmalonyl-CoA <=> (S)-Methylmalonyl-CoA  (cytosol)
   Genes: WP_035229215.1

37. Methylmalonyl-CoA decarboxylase (MMCD), EC 4.1.1.9
   H+ + (S)-Methylmalonyl-CoA => CO2 + Propanoyl-CoA  (cytosol)

38. Phosphoglycolate phosphatase (PGLYCP), EC 3.1.3.18
   2-Phosphoglycolate + H2O => Glycolate + Phosphate  (cytosol)
   Genes: WP_035233801.1 or WP_035234014.1 or WP_035235509.1

39. Phosphoglucomutase (PGMT), EC 5.4.2.5
   D-Glucose 1-phosphate <=> D-Glucose 6-phosphate  (cytosol)
   Genes: WP_035234244.1

40. Phosphomannomutase (PMANM), EC 5.4.2.8
   D-Mannose 1-phosphate <=> D-Mannose 6-phosphate  (cytosol)
   Genes: WP_035234244.1 or WP_035234581.1

41. Mannose 6-phosphate phosphatase (MN6PP)
   H2O + D-Mannose 6-phosphate => D-Mannose + Phosphate  (cytosol)
   Genes: WP_035229167.1

42. Hexokinase (D-mannose:ATP) (HEX4), EC 2.7.1.7
   ATP + D-Mannose => ADP + H+ + D-Mannose 6-phosphate  (cytosol)

43. Phosphopentomutase (PPM), EC 5.4.2, 5.4.2.2, 5.4.2.7
   Alpha-D-Ribose 1-phosphate <=> Alpha-D-Ribose 5-phosphate  (cytosol)
   Genes: WP_035234244.1

44. UDPglucose 4-epimerase (UDPG4E), EC 5.1.3.2
   UDPglucose <=> UDPgalactose  (cytosol)
   Genes: WP_035229384.1 or WP_035232797.1 or WP_035234580.1 or WP_035234589.1 or WP_035234627.1 or WP_081939740.1